# Protein homeostasis > proteolysis > metallopeptidase activities > M3-class metalloprotease (Thimet)

Organism: Oryza sativa Japonica Group
Source: MapMan bin assignment (MapMan store resource 541)

Genes assigned to this bin (3):
- LOC4325012 (probable thimet oligopeptidase)
- LOC4331244 (probable cytosolic oligopeptidase A)
- LOC4341884 (mitochondrial intermediate peptidase, mitochondrial)

Identifier: 19.4.5.1
Parent bin: Protein homeostasis > proteolysis > metallopeptidase activities
